Pathway: Mycolic acid biosynthesis - Streptomyces okerensis
KEGG pathway soke00074
Organism: Streptomyces okerensis (Prokaryotes > Bacteria > Actinomycetota > Streptomyces)
Genes are placed on KEGG's reference pathway by orthology. The organism may not use every step.
Only part of this genome's gene assignments is listed here.
Class: Metabolism > Lipid metabolism

[Reactions]
Long-chain trans-2-enoyl-[acyl-carrier protein] => Long-chain acyl-[acyl-carrier protein]. Long-chain acyl-[acyl-carrier protein] + NAD+ <=> Long-chain trans-2-enoyl-[acyl-carrier protein] + NADH + H+ (R13261, EC 1.3.1.118). Catalysed by meromycolic acid enoyl-[acyl-carrier protein] reductase: fabI (ACE1N8_07565).
Very-long-chain trans-2-enoyl-[acyl-carrier protein] => Very-long-chain acyl-[acyl-carrier protein]. Very-long-chain acyl-[acyl-carrier protein] + NAD+ <=> Very-long-chain trans-2-enoyl-[acyl-carrier protein] + NADH + H+ (R13265, EC 1.3.1.118). Catalysed by meromycolic acid enoyl-[acyl-carrier protein] reductase: fabI.
Ultra-long-chain mono-unsaturated trans-2-enoyl-[acyl-carrier protein] => Ultra-long-chain mono-unsaturated acyl-[acyl-carrier protein]. Ultra-long-chain mono-unsaturated acyl-[acyl-carrier protein] + NAD+ <=> Ultra-long-chain mono-unsaturated trans-2-enoyl-[acyl-carrier protein] + NADH + H+ (R13269, EC 1.3.1.118). Catalysed by meromycolic acid enoyl-[acyl-carrier protein] reductase: fabI.
Ultra-long-chain di-unsaturated trans-2-enoyl-[acyl-carrier protein] => Ultra-long-chain di-unsaturated acyl-[acyl-carrier protein]. Ultra-long-chain di-unsaturated acyl-[acyl-carrier protein] + NAD+ <=> Ultra-long-chain di-unsaturated trans-2-enoyl-[acyl-carrier protein] + NADH + H+ (R13273, EC 1.3.1.118). Catalysed by meromycolic acid enoyl-[acyl-carrier protein] reductase: fabI.
Apo-[acyl-carrier protein] => Acyl-carrier protein. CoA + Apo-[acyl-carrier protein] <=> Adenosine 3',5'-bisphosphate + Acyl-carrier protein (R01625, EC 2.7.8.7). Catalysed by enterobactin synthetase component D / holo-[acyl-carrier protein] synthase: ACE1N8_30920.
